L-alanine degradation via dehydrogenase pathway in Actinomadura meyerae

Class: Amino-acid degradation. Proteins placed by automatic annotation (unreviewed entries).

Sub-pathway: NH(3) and pyruvate from L-alanine
Step 1 of 1: alanine dehydrogenase (EC 1.4.1.1). Genes: SAMN05443665_1001204 (A0A239C3C9)
  L-alanine + NAD(+) + H2O = pyruvate + NH4(+) + NADH + H(+) [RHEA:18405]
